Fatty acid degradation - Pseudomonas synxantha LBUM223
KEGG pathway pfb00071
Organism: Pseudomonas synxantha LBUM223 (Prokaryotes > Bacteria > other Gammaproteobacteria > Pseudomonas)
Genes are placed on KEGG's reference pathway by orthology. The organism may not use every step.
Class: Metabolism > Lipid metabolism

## beta-Oxidation (module M00087, complete in this genome)
1) Palmitoyl-CoA => trans-Hexadec-2-enoyl-CoA. Palmitoyl-CoA + FAD <=> trans-Hexadec-2-enoyl-CoA + FADH2 (R01279, EC 1.3.8.7, 1.3.8.8, 1.3.99.-). Catalysed by acyl-CoA dehydrogenase: VO64_0588, VO64_0965, VO64_4967; long-chain-acyl-CoA dehydrogenase: VO64_3922; acyl-CoA dehydrogenase: VO64_0639, VO64_1409.
2) trans-Hexadec-2-enoyl-CoA <=> (S)-3-Hydroxyhexadecanoyl-CoA. (S)-3-Hydroxyhexadecanoyl-CoA <=> trans-Hexadec-2-enoyl-CoA + H2O (R04738, EC 4.2.1.17). Catalysed by enoyl-CoA hydratase: VO64_0263; 3-hydroxyacyl-CoA dehydrogenase / enoyl-CoA hydratase / 3-hydroxybutyryl-CoA epimerase: VO64_1506; 3-hydroxyacyl-CoA dehydrogenase / enoyl-CoA hydratase / 3-hydroxybutyryl-CoA epimerase / enoyl-CoA isomerase: VO64_4695.
3) (S)-3-Hydroxyhexadecanoyl-CoA <=> 3-Oxopalmitoyl-CoA. (S)-3-Hydroxyhexadecanoyl-CoA + NAD+ <=> 3-Oxopalmitoyl-CoA + NADH + H+ (R04737, EC 1.1.1.35). Catalysed by 3-hydroxyacyl-CoA dehydrogenase / enoyl-CoA hydratase / 3-hydroxybutyryl-CoA epimerase: VO64_1506; 3-hydroxyacyl-CoA dehydrogenase / enoyl-CoA hydratase / 3-hydroxybutyryl-CoA epimerase / enoyl-CoA isomerase: VO64_4695.
4) 3-Oxopalmitoyl-CoA <=> Tetradecanoyl-CoA + Acetyl-CoA. Tetradecanoyl-CoA + Acetyl-CoA <=> CoA + 3-Oxopalmitoyl-CoA (R03991, EC 2.3.1.16). Catalysed by acetyl-CoA acyltransferase: VO64_4696, VO64_5223.
5) Tetradecanoyl-CoA => trans-Tetradec-2-enoyl-CoA. Tetradecanoyl-CoA + FAD <=> trans-Tetradec-2-enoyl-CoA + FADH2 (R03990, EC 1.3.8.7, 1.3.8.8, 1.3.99.-). Catalysed by acyl-CoA dehydrogenase: VO64_0588, VO64_0965, VO64_4967; long-chain-acyl-CoA dehydrogenase: VO64_3922; acyl-CoA dehydrogenase: VO64_0639, VO64_1409.
6) trans-Tetradec-2-enoyl-CoA <=> (S)-3-Hydroxytetradecanoyl-CoA. (S)-3-Hydroxytetradecanoyl-CoA <=> trans-Tetradec-2-enoyl-CoA + H2O (R04740, EC 4.2.1.17). Catalysed by enoyl-CoA hydratase: VO64_0263; 3-hydroxyacyl-CoA dehydrogenase / enoyl-CoA hydratase / 3-hydroxybutyryl-CoA epimerase: VO64_1506; 3-hydroxyacyl-CoA dehydrogenase / enoyl-CoA hydratase / 3-hydroxybutyryl-CoA epimerase / enoyl-CoA isomerase: VO64_4695.
7) (S)-3-Hydroxytetradecanoyl-CoA <=> 3-Oxotetradecanoyl-CoA. (S)-3-Hydroxytetradecanoyl-CoA + NAD+ <=> 3-Oxotetradecanoyl-CoA + NADH (R04739, EC 1.1.1.35). Catalysed by 3-hydroxyacyl-CoA dehydrogenase / enoyl-CoA hydratase / 3-hydroxybutyryl-CoA epimerase: VO64_1506; 3-hydroxyacyl-CoA dehydrogenase / enoyl-CoA hydratase / 3-hydroxybutyryl-CoA epimerase / enoyl-CoA isomerase: VO64_4695.
8) 3-Oxotetradecanoyl-CoA <=> Lauroyl-CoA + Acetyl-CoA. Lauroyl-CoA + Acetyl-CoA <=> CoA + 3-Oxotetradecanoyl-CoA (R03858, EC 2.3.1.16). Catalysed by acetyl-CoA acyltransferase: VO64_4696, VO64_5223.
9) Lauroyl-CoA => 2-trans-Dodecenoyl-CoA. Lauroyl-CoA + FAD <=> 2-trans-Dodecenoyl-CoA + FADH2 (R03857, EC 1.3.8.7, 1.3.8.8, 1.3.99.-). Catalysed by acyl-CoA dehydrogenase: VO64_0588, VO64_0965, VO64_4967; long-chain-acyl-CoA dehydrogenase: VO64_3922; acyl-CoA dehydrogenase: VO64_0639, VO64_1409.
10) 2-trans-Dodecenoyl-CoA <=> (S)-3-Hydroxydodecanoyl-CoA. (S)-3-Hydroxydodecanoyl-CoA <=> 2-trans-Dodecenoyl-CoA + H2O (R04170, EC 4.2.1.17). Catalysed by enoyl-CoA hydratase: VO64_0263; 3-hydroxyacyl-CoA dehydrogenase / enoyl-CoA hydratase / 3-hydroxybutyryl-CoA epimerase: VO64_1506; 3-hydroxyacyl-CoA dehydrogenase / enoyl-CoA hydratase / 3-hydroxybutyryl-CoA epimerase / enoyl-CoA isomerase: VO64_4695.
11) (S)-3-Hydroxydodecanoyl-CoA <=> 3-Oxododecanoyl-CoA. (S)-3-Hydroxydodecanoyl-CoA + NAD+ <=> 3-Oxododecanoyl-CoA + NADH + H+ (R04741, EC 1.1.1.35). Catalysed by 3-hydroxyacyl-CoA dehydrogenase / enoyl-CoA hydratase / 3-hydroxybutyryl-CoA epimerase: VO64_1506; 3-hydroxyacyl-CoA dehydrogenase / enoyl-CoA hydratase / 3-hydroxybutyryl-CoA epimerase / enoyl-CoA isomerase: VO64_4695.
12) 3-Oxododecanoyl-CoA <=> Decanoyl-CoA + Acetyl-CoA. Decanoyl-CoA + Acetyl-CoA <=> CoA + 3-Oxododecanoyl-CoA (R04742, EC 2.3.1.16). Catalysed by acetyl-CoA acyltransferase: VO64_4696, VO64_5223.
13) Decanoyl-CoA => trans-Dec-2-enoyl-CoA. Decanoyl-CoA + FAD <=> trans-Dec-2-enoyl-CoA + FADH2 (R04754, EC 1.3.8.7, 1.3.8.8, 1.3.99.-). Catalysed by acyl-CoA dehydrogenase: VO64_0588, VO64_0965, VO64_4967; long-chain-acyl-CoA dehydrogenase: VO64_3922; acyl-CoA dehydrogenase: VO64_0639, VO64_1409.
14) trans-Dec-2-enoyl-CoA <=> (S)-Hydroxydecanoyl-CoA. (S)-Hydroxydecanoyl-CoA <=> trans-Dec-2-enoyl-CoA + H2O (R04744, EC 4.2.1.17). Catalysed by enoyl-CoA hydratase: VO64_0263; 3-hydroxyacyl-CoA dehydrogenase / enoyl-CoA hydratase / 3-hydroxybutyryl-CoA epimerase: VO64_1506; 3-hydroxyacyl-CoA dehydrogenase / enoyl-CoA hydratase / 3-hydroxybutyryl-CoA epimerase / enoyl-CoA isomerase: VO64_4695.
15) (S)-Hydroxydecanoyl-CoA <=> 3-Oxodecanoyl-CoA. Reaction R04743. No gene is listed for this step.
16) 3-Oxodecanoyl-CoA <=> Octanoyl-CoA + Acetyl-CoA. Octanoyl-CoA + Acetyl-CoA <=> CoA + 3-Oxodecanoyl-CoA (R03778, EC 2.3.1.16). Catalysed by acetyl-CoA acyltransferase: VO64_4696, VO64_5223.
17) Octanoyl-CoA => trans-Oct-2-enoyl-CoA. Octanoyl-CoA + FAD <=> trans-Oct-2-enoyl-CoA + FADH2 (R03777, EC 1.3.8.7, 1.3.8.8, 1.3.99.-). Catalysed by acyl-CoA dehydrogenase: VO64_0588, VO64_0965, VO64_4967; long-chain-acyl-CoA dehydrogenase: VO64_3922; acyl-CoA dehydrogenase: VO64_0639, VO64_1409.
18) trans-Oct-2-enoyl-CoA <=> (S)-3-Hydroxyoctanoyl-CoA. (S)-3-Hydroxyoctanoyl-CoA <=> trans-Oct-2-enoyl-CoA + H2O (R04746, EC 4.2.1.17). Catalysed by enoyl-CoA hydratase: VO64_0263; 3-hydroxyacyl-CoA dehydrogenase / enoyl-CoA hydratase / 3-hydroxybutyryl-CoA epimerase: VO64_1506; 3-hydroxyacyl-CoA dehydrogenase / enoyl-CoA hydratase / 3-hydroxybutyryl-CoA epimerase / enoyl-CoA isomerase: VO64_4695.
19) (S)-3-Hydroxyoctanoyl-CoA <=> 3-Oxooctanoyl-CoA. (S)-3-Hydroxyoctanoyl-CoA + NAD+ <=> 3-Oxooctanoyl-CoA + NADH + H+ (R04745, EC 1.1.1.35). Catalysed by 3-hydroxyacyl-CoA dehydrogenase / enoyl-CoA hydratase / 3-hydroxybutyryl-CoA epimerase: VO64_1506; 3-hydroxyacyl-CoA dehydrogenase / enoyl-CoA hydratase / 3-hydroxybutyryl-CoA epimerase / enoyl-CoA isomerase: VO64_4695.
20) 3-Oxooctanoyl-CoA <=> Hexanoyl-CoA + Acetyl-CoA. Hexanoyl-CoA + Acetyl-CoA <=> CoA + 3-Oxooctanoyl-CoA (R04747, EC 2.3.1.16). Catalysed by acetyl-CoA acyltransferase: VO64_4696, VO64_5223.
21) Hexanoyl-CoA => trans-Hex-2-enoyl-CoA. Hexanoyl-CoA + FAD <=> trans-Hex-2-enoyl-CoA + FADH2 (R04751, EC 1.3.8.1, 1.3.8.7, 1.3.8.8, 1.3.99.-). Catalysed by butyryl-CoA dehydrogenase: VO64_0262; acyl-CoA dehydrogenase: VO64_0588, VO64_0965, VO64_4967; long-chain-acyl-CoA dehydrogenase: VO64_3922; acyl-CoA dehydrogenase: VO64_0639, VO64_1409.
22) trans-Hex-2-enoyl-CoA <=> (S)-Hydroxyhexanoyl-CoA. (S)-Hydroxyhexanoyl-CoA <=> trans-Hex-2-enoyl-CoA + H2O (R04749, EC 4.2.1.17). Catalysed by enoyl-CoA hydratase: VO64_0263; 3-hydroxyacyl-CoA dehydrogenase / enoyl-CoA hydratase / 3-hydroxybutyryl-CoA epimerase: VO64_1506; 3-hydroxyacyl-CoA dehydrogenase / enoyl-CoA hydratase / 3-hydroxybutyryl-CoA epimerase / enoyl-CoA isomerase: VO64_4695.
23) (S)-Hydroxyhexanoyl-CoA <=> 3-Oxohexanoyl-CoA. (S)-Hydroxyhexanoyl-CoA + NAD+ <=> 3-Oxohexanoyl-CoA + NADH + H+ (R04748, EC 1.1.1.35). Catalysed by 3-hydroxyacyl-CoA dehydrogenase / enoyl-CoA hydratase / 3-hydroxybutyryl-CoA epimerase: VO64_1506; 3-hydroxyacyl-CoA dehydrogenase / enoyl-CoA hydratase / 3-hydroxybutyryl-CoA epimerase / enoyl-CoA isomerase: VO64_4695.
24) 3-Oxohexanoyl-CoA <=> Butanoyl-CoA + Acetyl-CoA. Acetyl-CoA + Butanoyl-CoA <=> CoA + 3-Oxohexanoyl-CoA (R01177, EC 2.3.1.16, 2.3.1.9). Catalysed by acetyl-CoA C-acetyltransferase: VO64_0261, VO64_0636, VO64_1507, VO64_3729, VO64_5328, VO64_5579; acetyl-CoA acyltransferase: VO64_4696, VO64_5223.
25) Butanoyl-CoA => Crotonoyl-CoA. Butanoyl-CoA + FAD <=> FADH2 + Crotonoyl-CoA (R01175, EC 1.3.8.1, 1.3.8.7, 1.3.99.-). Catalysed by butyryl-CoA dehydrogenase: VO64_0262; acyl-CoA dehydrogenase: VO64_0588, VO64_0965, VO64_4967; acyl-CoA dehydrogenase: VO64_0639, VO64_1409.
26) Crotonoyl-CoA <=> (S)-3-Hydroxybutanoyl-CoA. (S)-3-Hydroxybutanoyl-CoA <=> Crotonoyl-CoA + H2O (R03026, EC 4.2.1.17). Catalysed by enoyl-CoA hydratase: VO64_0263; 3-hydroxyacyl-CoA dehydrogenase / enoyl-CoA hydratase / 3-hydroxybutyryl-CoA epimerase: VO64_1506; 3-hydroxyacyl-CoA dehydrogenase / enoyl-CoA hydratase / 3-hydroxybutyryl-CoA epimerase / enoyl-CoA isomerase: VO64_4695.
27) (S)-3-Hydroxybutanoyl-CoA <=> Acetoacetyl-CoA. (S)-3-Hydroxybutanoyl-CoA + NAD+ <=> Acetoacetyl-CoA + NADH + H+ (R01975, EC 1.1.1.35). Catalysed by 3-hydroxyacyl-CoA dehydrogenase / enoyl-CoA hydratase / 3-hydroxybutyryl-CoA epimerase: VO64_1506; 3-hydroxyacyl-CoA dehydrogenase / enoyl-CoA hydratase / 3-hydroxybutyryl-CoA epimerase / enoyl-CoA isomerase: VO64_4695.
28) Acetoacetyl-CoA <=> Acetyl-CoA. 2 Acetyl-CoA <=> CoA + Acetoacetyl-CoA (R00238, EC 2.3.1.16, 2.3.1.9). Catalysed by acetyl-CoA C-acetyltransferase: VO64_0261, VO64_0636, VO64_1507, VO64_3729, VO64_5328, VO64_5579; acetyl-CoA acyltransferase: VO64_4696, VO64_5223.

## Further reactions
  Hexadecanoic acid <=> Palmitoyl-CoA. ATP + Hexadecanoic acid + CoA <=> AMP + Palmitoyl-CoA + Diphosphate (R01280, EC 6.2.1.3). Catalysed by long-chain-fatty-acid---CoA ligase: VO64_0635, VO64_1441, VO64_1683, VO64_1684.
  (S)-3-Hydroxybutanoyl-CoA <=> (R)-3-Hydroxybutanoyl-CoA (R03276, EC 5.1.2.3). Catalysed by 3-hydroxyacyl-CoA dehydrogenase / enoyl-CoA hydratase / 3-hydroxybutyryl-CoA epimerase: VO64_1506; 3-hydroxyacyl-CoA dehydrogenase / enoyl-CoA hydratase / 3-hydroxybutyryl-CoA epimerase / enoyl-CoA isomerase: VO64_4695.
  Glutaryl-CoA => Crotonoyl-CoA. Glutaryl-CoA + FAD <=> FADH2 + Crotonoyl-CoA + CO2 (R02487, EC 1.3.8.6). Catalysed by glutaryl-CoA dehydrogenase: VO64_3163.
  cis,cis-3,6-Dodecadienoyl-CoA <=> trans,cis-Lauro-2,6-dienoyl-CoA (R04756, EC 5.3.3.8). Catalysed by 3-hydroxyacyl-CoA dehydrogenase / enoyl-CoA hydratase / 3-hydroxybutyryl-CoA epimerase / enoyl-CoA isomerase: VO64_4695.
  Primary alcohol <=> Aldehyde. Primary alcohol + NAD+ <=> Aldehyde + NADH + H+ (R00623, EC 1.1.1.1). Catalysed by S-(hydroxymethyl)glutathione dehydrogenase / alcohol dehydrogenase: VO64_4456; alcohol dehydrogenase: VO64_4566.
  Aldehyde <=> Fatty acid. Aldehyde + NAD+ + H2O <=> Fatty acid + NADH + H+ (R00631, EC 1.2.1.3). Catalysed by aldehyde dehydrogenase (NAD+): VO64_0317, VO64_1158.
  Fatty acid => omega-Hydroxy fatty acid. Fatty acid + Oxygen + 2 Reduced rubredoxin + 2 H+ <=> omega-Hydroxy fatty acid + 2 Oxidized rubredoxin + H2O (R01347, EC 1.14.15.3). Catalysed by alkane 1-monooxygenase: VO64_0643.
  Oxidized rubredoxin => Reduced rubredoxin. 2 Reduced rubredoxin + NAD+ + H+ <=> 2 Oxidized rubredoxin + NADH (R02000, EC 1.18.1.1, 1.18.1.3). Catalysed by 3-phenylpropionate/trans-cinnamate dioxygenase ferredoxin reductase component: VO64_5562; rubredoxin---NAD+ reductase: VO64_2925.
  Reduced rubredoxin + Alkane => Primary alcohol + Oxidized rubredoxin. Alkane + 2 Reduced rubredoxin + Oxygen + 2 H+ <=> 2 Oxidized rubredoxin + Primary alcohol + H2O (R02281, EC 1.14.15.3). Catalysed by alkane 1-monooxygenase: VO64_0643.

## Modules complete in this genome
  beta-Oxidation, acyl-CoA synthesis (M00086)
  beta-Oxidation (M00087)
